Porphyrin metabolism - Candidatus Tokpelaia hoelldoblerii
KEGG pathway thd00860
Organism: Candidatus Tokpelaia hoelldoblerii (Prokaryotes > Bacteria > Alphaproteobacteria > Tokpelaia)
Projected from a reference pathway through KEGG orthologs, so not all of it need apply to this organism.
Class: Metabolism > Metabolism of cofactors and vitamins

[Heme biosynthesis, plants and bacteria, glutamate => heme (module M00121, partly present)]
1) L-Glutamate => L-Glutamyl-tRNA(Glu). tRNA(Glu) + L-Glutamate + ATP <=> L-Glutamyl-tRNA(Glu) + Diphosphate + AMP (R05578, EC 6.1.1.17). Catalysed by glutamyl-tRNA synthetase: gltX-2 (BHV28_07620), gltX (BHV28_07880).
2) L-Glutamyl-tRNA(Glu) => (S)-4-Amino-5-oxopentanoate. Reaction R04109. No gene is listed for this step.
3) (S)-4-Amino-5-oxopentanoate => 5-Aminolevulinate. Reaction R02272. No gene is listed for this step.
4) 5-Aminolevulinate => Porphobilinogen. 2 5-Aminolevulinate <=> Porphobilinogen + 2 H2O (R00036, EC 4.2.1.24). Catalysed by porphobilinogen synthase: BHV28_07640.
5) Porphobilinogen => Hydroxymethylbilane. 4 Porphobilinogen + H2O <=> Hydroxymethylbilane + 4 Ammonia (R00084, EC 2.5.1.61). Catalysed by hydroxymethylbilane synthase: hemC (BHV28_16010).
6) Hydroxymethylbilane => Uroporphyrinogen III. Hydroxymethylbilane <=> Uroporphyrinogen III + H2O (R03165, EC 4.2.1.75). Catalysed by uroporphyrinogen-III synthase: hemD (BHV28_16020).
7) Uroporphyrinogen III => Coproporphyrinogen III. Reaction R03197. No gene is listed for this step.
8) Coproporphyrinogen III => Protoporphyrinogen IX. Coproporphyrinogen III + Oxygen <=> Protoporphyrinogen IX + 2 CO2 + 2 H2O (R03220, EC 1.3.3.3). Catalysed by coproporphyrinogen III oxidase: hemF (BHV28_12180). Alternatively: Coproporphyrinogen III + 2 S-Adenosyl-L-methionine <=> Protoporphyrinogen IX + 2 CO2 + 2 L-Methionine + 2 5'-Deoxyadenosine (R06895, EC 1.3.98.3). Catalysed by oxygen-independent coproporphyrinogen III oxidase: BHV28_12540.
9) Protoporphyrinogen IX => Protoporphyrin. Reaction R03222 or R09489 or R12605. No gene is listed for this step.
10) Protoporphyrin => Heme. Protoporphyrin + Fe2+ <=> Heme + 2 H+ (R00310, EC 4.98.1.1). Catalysed by protoporphyrin/coproporphyrin ferrochelatase: hemH (BHV28_04000).

[Further reactions]
* Hydrogenobyrinate a,c diamide => Cob(II)yrinate a,c diamide. Hydrogenobyrinate a,c diamide + Cobalt ion + ATP + H2O <=> Cob(II)yrinate a,c diamide + Orthophosphate + ADP + H+ (R05227, EC 6.6.1.2). Catalysed by cobaltochelatase CobS: cobS (BHV28_15780); cobaltochelatase CobT: cobT (BHV28_15770).
* Cob(II)yrinate a,c diamide => Adenosyl cobyrinate a,c diamide. 2 ATP + 2 Cob(II)yrinate a,c diamide + [Reduced NADPH---hemoprotein reductase] <=> 2 Triphosphate + 2 Adenosyl cobyrinate a,c diamide + [Oxidized NADPH---hemoprotein reductase] (R12184, EC 2.5.1.17). Catalysed by cob(I)alamin adenosyltransferase: BHV28_01630.
* Adenosyl cobyrinate a,c diamide => Adenosyl cobyrinate hexaamide. Adenosyl cobyrinate a,c diamide + 4 L-Glutamine + 4 ATP + 4 H2O <=> Adenosyl cobyrinate hexaamide + 4 L-Glutamate + 4 Orthophosphate + 4 ADP (R05225, EC 6.3.5.10). Catalysed by adenosylcobyric acid synthase: cobQ (BHV28_08560).
* Dimethylbenzimidazole => N1-(5-Phospho-alpha-D-ribosyl)-5,6-dimethylbenzimidazole. Nicotinate D-ribonucleotide + Dimethylbenzimidazole <=> Nicotinate + N1-(5-Phospho-alpha-D-ribosyl)-5,6-dimethylbenzimidazole + H+ (R04148, EC 2.4.2.21). Catalysed by nicotinate-nucleotide--dimethylbenzimidazole phosphoribosyltransferase: cobT1 (BHV28_10890).
* Coproporphyrin III => Fe-coproporphyrin III. Fe-coproporphyrin III + 2 H+ <=> Coproporphyrin III + Fe2+ (R11329, EC 4.99.1.9). Catalysed by protoporphyrin/coproporphyrin ferrochelatase: hemH.
* Glycine => 5-Aminolevulinate. Succinyl-CoA + Glycine <=> 5-Aminolevulinate + CoA + CO2 (R00830, EC 2.3.1.37). Catalysed by 5-aminolevulinate synthase: BHV28_11900.
* Cob(II)yrinate a,c diamide => Cob(I)yrinate a,c diamide. 2 Cob(II)yrinate a,c diamide + Reduced FMN <=> 2 Cob(I)yrinate a,c diamide + FMN + 2 H+ (R05218, EC 1.16.8.-). Catalysed by cob(II)yrinic acid a,c-diamide reductase: BHV28_10760.
* Cob(I)yrinate a,c diamide => Adenosyl cobyrinate a,c diamide. Cob(I)yrinate a,c diamide + ATP <=> Adenosyl cobyrinate a,c diamide + Triphosphate (R05220, EC 2.5.1.17). Catalysed by cob(I)alamin adenosyltransferase: BHV28_01630.
* Heme => Heme O. Heme + H2O + trans,trans-Farnesyl diphosphate <=> Heme O + Diphosphate (R07411, EC 2.5.1.141). Catalysed by heme o synthase: ctaB (BHV28_14120).
* Heme O => Heme A. Heme O + H2O + 2 Acceptor <=> Heme A + 2 Reduced acceptor (R07412, EC 1.17.99.9). Catalysed by heme a synthase: ctaA (BHV28_07680).
* Cob(I)alamin => Cobamide coenzyme. ATP + Cob(I)alamin <=> Triphosphate + Cobamide coenzyme (R01492, EC 2.5.1.17). Catalysed by cob(I)alamin adenosyltransferase: BHV28_01630.
* Cobinamide => Adenosyl cobinamide. ATP + Cobinamide <=> Triphosphate + Adenosyl cobinamide (R07268, EC 2.5.1.17). Catalysed by cob(I)alamin adenosyltransferase: BHV28_01630.
